L-cysteine biosynthesis in Monodon monoceros

Class: Amino-acid biosynthesis. Proteins placed by automatic annotation (unreviewed entries).

Sub-pathway: L-cysteine from L-homocysteine and L-serine
Step 1 of 2: cystathionine beta-synthase (EC 4.2.1.22). Genes: CBS (A0A8C6F1Y7)
  L-homocysteine + L-serine = L,L-cystathionine + H2O [RHEA:10112]
Step 2 of 2: cystathionine gamma-lyase (EC 4.4.1.1); homocysteine desulfhydrase (EC 4.4.1.2). Genes: CTH (A0A4U1FB68)
  L,L-cystathionine + H2O = 2-oxobutanoate + L-cysteine + NH4(+) [RHEA:14005]
  L-homocysteine + H2O = 2-oxobutanoate + hydrogen sulfide + NH4(+) + H(+) [RHEA:14501]
  L-homoserine = 2-oxobutanoate + NH4(+) [RHEA:24923]
  L-cysteine + H2O = hydrogen sulfide + pyruvate + NH4(+) + H(+) [RHEA:24931]
  L-selenocystathionine + H2O = L-selenocysteine + 2-oxobutanoate + NH4(+) [RHEA:31151]
Step 2 of 2: cystathionine gamma-lyase (EC 4.4.1.1); homocysteine desulfhydrase (EC 4.4.1.2). Genes: CTH (A0A8C6B0V3)
  L,L-cystathionine + H2O = 2-oxobutanoate + L-cysteine + NH4(+) [RHEA:14005]
  L-homocysteine + H2O = 2-oxobutanoate + hydrogen sulfide + NH4(+) + H(+) [RHEA:14501]
  L-cysteine + H2O = hydrogen sulfide + pyruvate + NH4(+) + H(+) [RHEA:24931]
  L-homoserine = 2-oxobutanoate + NH4(+) [RHEA:24923]
  L-selenocystathionine + H2O = L-selenocysteine + 2-oxobutanoate + NH4(+) [RHEA:31151]
